IMP biosynthesis via salvage pathway in Aeromicrobium phoceense

Class: Purine metabolism. Proteins placed by automatic annotation (unreviewed entries).

Sub-pathway: IMP from hypoxanthine
Step 1 of 1: hypoxanthine phosphoribosyltransferase (EC 2.4.2.8). Genes: hpt (H1W00_04940, A0A838XDB2)
  IMP + diphosphate = hypoxanthine + 5-phospho-alpha-D-ribose 1-diphosphate [RHEA:17973]
  GMP + diphosphate = guanine + 5-phospho-alpha-D-ribose 1-diphosphate [RHEA:25424]
